Organism: Leptolinea tardivitalis. Proteins placed by automatic annotation (unreviewed entries).

Sub-pathway: L-threonine from L-aspartate
Step 1 of 5: aspartate kinase (EC 2.7.2.4). Genes: ADM99_11565 (A0A0P6X831)
  L-aspartate + ATP = 4-phospho-L-aspartate + ADP [RHEA:23776]
Step 3 of 5: homoserine dehydrogenase (EC 1.1.1.3). Genes: ADM99_07840 (A0A0P6WV30), ADM99_03170 (A0A0P6XMS7)
  L-homoserine + NADP(+) = L-aspartate 4-semialdehyde + NADPH + H(+) [RHEA:15761]
Step 4 of 5: homoserine kinase (EC 2.7.1.39). Genes: thrB (ADM99_13175, A0A0P6X762)
  L-homoserine + ATP = O-phospho-L-homoserine + ADP + H(+) [RHEA:13985]
Step 5 of 5: threonine synthase (EC 4.2.3.1). Genes: ADM99_13170 (A0A0P6WX74)
  O-phospho-L-homoserine + H2O = L-threonine + phosphate [RHEA:10840]

Pathway: L-threonine biosynthesis (amino-acid biosynthesis) in Leptolinea tardivitalis.
